Phenylalanine, tyrosine and tryptophan biosynthesis - Actinomyces viscosus
KEGG pathway avc00400
Organism: Actinomyces viscosus (Prokaryotes > Bacteria > Actinomycetota > Actinomyces)
Derived from the reference map by orthology, which does not show that the pathway is active here.
Class: Metabolism > Amino acid metabolism

Shikimate pathway, phosphoenolpyruvate + erythrose-4P => chorismate (module M00022, complete in this genome):
Step 1: Phosphoenolpyruvate + D-Erythrose 4-phosphate => 2-Dehydro-3-deoxy-D-arabino-heptonate 7-phosphate. Phosphoenolpyruvate + D-Erythrose 4-phosphate + H2O <=> 2-Dehydro-3-deoxy-D-arabino-heptonate 7-phosphate + Orthophosphate (R01826, EC 2.5.1.54). Catalysed by 3-deoxy-7-phosphoheptulonate synthase: aroH (NCTC10951_00560).
Step 2: 2-Dehydro-3-deoxy-D-arabino-heptonate 7-phosphate => 3-Dehydroquinate. 2-Dehydro-3-deoxy-D-arabino-heptonate 7-phosphate <=> 3-Dehydroquinate + Orthophosphate (R03083, EC 4.2.3.4). Catalysed by shikimate kinase / 3-dehydroquinate synthase: aroB (NCTC10951_00742).
Step 3: 3-Dehydroquinate <=> 3-Dehydroshikimate. 3-Dehydroquinate <=> 3-Dehydroshikimate + H2O (R03084, EC 4.2.1.10). Catalysed by 3-dehydroquinate dehydratase I: quiB (NCTC10951_02660).
Step 4: 3-Dehydroshikimate <=> Shikimate. Reaction R02413. No gene is listed for this step.
Step 5: Shikimate => Shikimate 3-phosphate. ATP + Shikimate <=> ADP + Shikimate 3-phosphate (R02412, EC 2.7.1.71). Catalysed by shikimate kinase / 3-dehydroquinate synthase: aroB.
Step 6: Shikimate 3-phosphate <=> 5-O-(1-Carboxyvinyl)-3-phosphoshikimate. Phosphoenolpyruvate + Shikimate 3-phosphate <=> Orthophosphate + 5-O-(1-Carboxyvinyl)-3-phosphoshikimate (R03460, EC 2.5.1.19). Catalysed by 3-phosphoshikimate 1-carboxyvinyltransferase: aroA (NCTC10951_01411).
Step 7: 5-O-(1-Carboxyvinyl)-3-phosphoshikimate => Chorismate. 5-O-(1-Carboxyvinyl)-3-phosphoshikimate <=> Chorismate + Orthophosphate (R01714, EC 4.2.3.5). Catalysed by chorismate synthase: aroC (NCTC10951_00741).

Tryptophan biosynthesis, chorismate => tryptophan (module M00023, complete in this genome):
Step 1: Chorismate => Anthranilate. Chorismate + Ammonia <=> Anthranilate + Pyruvate + H2O (R00985, EC 4.1.3.27). Catalysed by anthranilate synthase component I: trpE (NCTC10951_00489); anthranilate synthase component II: trpD_2 (NCTC10951_00488). Alternatively: Chorismate + L-Glutamine <=> Anthranilate + Pyruvate + L-Glutamate (R00986, EC 4.1.3.27). Catalysed by anthranilate synthase component I: trpE; anthranilate synthase component II: trpD_2.
Step 2: Anthranilate <=> N-(5-Phospho-D-ribosyl)anthranilate. N-(5-Phospho-D-ribosyl)anthranilate + Diphosphate <=> Anthranilate + 5-Phospho-alpha-D-ribose 1-diphosphate (R01073, EC 2.4.2.18). Catalysed by anthranilate phosphoribosyltransferase: trpD_1 (NCTC10951_00487).
Step 3: N-(5-Phospho-D-ribosyl)anthranilate <=> 1-(2-Carboxyphenylamino)-1-deoxy-D-ribulose 5-phosphate (R03509, EC 5.3.1.24). Catalysed by phosphoribosyl isomerase A: priA_2 (NCTC10951_01047).
Step 4: 1-(2-Carboxyphenylamino)-1-deoxy-D-ribulose 5-phosphate <=> Indoleglycerol phosphate. 1-(2-Carboxyphenylamino)-1-deoxy-D-ribulose 5-phosphate <=> Indoleglycerol phosphate + CO2 + H2O (R03508, EC 4.1.1.48). Catalysed by indole-3-glycerol phosphate synthase: trpC (NCTC10951_00878).
Step 5: Indoleglycerol phosphate <=> L-Tryptophan. L-Serine + Indoleglycerol phosphate <=> L-Tryptophan + D-Glyceraldehyde 3-phosphate + H2O (R02722, EC 4.2.1.20). Catalysed by tryptophan synthase alpha chain: trpA (NCTC10951_00485); tryptophan synthase beta chain: trpB (NCTC10951_00486).

Phenylalanine biosynthesis, chorismate => phenylpyruvate => phenylalanine (module M00024, partly present):
Step 1: Chorismate <=> Prephenate (R01715, EC 5.4.99.5). Catalysed by chorismate mutase: NCTC10951_01241.
Step 2: Prephenate => Phenylpyruvate. Prephenate <=> Phenylpyruvate + H2O + CO2 (R01373, EC 4.2.1.51). Catalysed by prephenate dehydratase: pheA (NCTC10951_02124).
Step 3: Phenylpyruvate <=> L-Phenylalanine. L-Phenylalanine + 2-Oxoglutarate <=> Phenylpyruvate + L-Glutamate (R00694, EC 2.6.1.1, 2.6.1.9). Catalysed by aspartate aminotransferase: NCTC10951_02870; histidinol-phosphate aminotransferase: hisC (NCTC10951_01052), pat (NCTC10951_02140).

Tyrosine biosynthesis, chorismate => HPP => tyrosine (module M00025, partly present):
Step 1: Chorismate <=> Prephenate. Reaction R01715 (NCTC10951_01241), as in step 1 of module M00024.
Step 2: Prephenate <=> 3-(4-Hydroxyphenyl)pyruvate. Prephenate + NAD+ <=> 3-(4-Hydroxyphenyl)pyruvate + CO2 + NADH + H+ (R01728, EC 1.3.1.12). Catalysed by prephenate dehydrogenase: tyrC (NCTC10951_00837).
Step 3: 3-(4-Hydroxyphenyl)pyruvate <=> L-Tyrosine. L-Tyrosine + 2-Oxoglutarate <=> 3-(4-Hydroxyphenyl)pyruvate + L-Glutamate (R00734, EC 2.6.1.1, 2.6.1.9). Catalysed by aspartate aminotransferase: NCTC10951_02870; histidinol-phosphate aminotransferase: hisC, pat.

Further reactions:
* L-Arogenate => L-Phenylalanine. L-Arogenate <=> L-Phenylalanine + H2O + CO2 (R00691, EC 4.2.1.51). Catalysed by prephenate dehydratase: pheA.
* Indoleglycerol phosphate <=> Indole. Indoleglycerol phosphate <=> Indole + D-Glyceraldehyde 3-phosphate (R02340, EC 4.2.1.20). Catalysed by tryptophan synthase alpha chain: trpA; tryptophan synthase beta chain: trpB.
* Indole => L-Tryptophan. L-Serine + Indole <=> L-Tryptophan + H2O (R00674, EC 4.2.1.20). Catalysed by tryptophan synthase alpha chain: trpA; tryptophan synthase beta chain: trpB.

Modules complete in this genome:
* Shikimate pathway, phosphoenolpyruvate + erythrose-4P => chorismate (M00022)
* Tryptophan biosynthesis, chorismate => tryptophan (M00023)
